Organism: Promicromonospora citrea. Proteins placed by automatic annotation (unreviewed entries).

Sub-pathway: IMP from 5-formamido-1-(5-phospho-D-ribosyl)imidazole-4-carboxamide
Step 1 of 1: IMP cyclohydrolase (EC 3.5.4.10); phosphoribosylaminoimidazolecarboxamide formyltransferase (EC 2.1.2.3). Genes: purH (GCM10010102_06330, A0A8H9GDR7)
  IMP + H2O = 5-formamido-1-(5-phospho-D-ribosyl)imidazole-4-carboxamide [RHEA:18445]
  (6R)-10-formyltetrahydrofolate + 5-amino-1-(5-phospho-beta-D-ribosyl)imidazole-4-carboxamide = 5-formamido-1-(5-phospho-D-ribosyl)imidazole-4-carboxamide + (6S)-5,6,7,8-tetrahydrofolate [RHEA:22192]

Sub-pathway: N(1)-(5-phospho-D-ribosyl)glycinamide from 5-phospho-alpha-D-ribose 1-diphosphate
Step 1 of 2: amidophosphoribosyltransferase (EC 2.4.2.14). Genes: purF (GCM10010102_01690, A0A8H9GDJ5)
  5-phospho-beta-D-ribosylamine + L-glutamate + diphosphate = 5-phospho-alpha-D-ribose 1-diphosphate + L-glutamine + H2O [RHEA:14905]
Step 2 of 2: phosphoribosylamine--glycine ligase (EC 6.3.4.13). Genes: purD (GCM10010102_02070, A0A8H9L1Z5)
  5-phospho-beta-D-ribosylamine + glycine + ATP = N(1)-(5-phospho-beta-D-ribosyl)glycinamide + ADP + phosphate + H(+) [RHEA:17453]

Sub-pathway: N(2)-formyl-N(1)-(5-phospho-D-ribosyl)glycinamide from N(1)-(5-phospho-D-ribosyl)glycinamide (10-formyl THF route)
Step 1 of 1: phosphoribosylglycinamide formyltransferase 1 (EC 2.1.2.2). Genes: purN (GCM10010102_06290, A0A8H9L3G7)
  N(1)-(5-phospho-beta-D-ribosyl)glycinamide + (6R)-10-formyltetrahydrofolate = N(2)-formyl-N(1)-(5-phospho-beta-D-ribosyl)glycinamide + (6S)-5,6,7,8-tetrahydrofolate + H(+) [RHEA:15053]

Sub-pathway: 5-amino-1-(5-phospho-D-ribosyl)imidazole from N(2)-formyl-N(1)-(5-phospho-D-ribosyl)glycinamide
Step 1 of 2: phosphoribosylformylglycinamidine synthase (EC 6.3.5.3). Genes: purL (GCM10010102_01760, A0A8H9KZZ9), purS (GCM10010102_02060, A0A8H9L014)
  N(2)-formyl-N(1)-(5-phospho-beta-D-ribosyl)glycinamide + L-glutamine + ATP + H2O = 2-formamido-N(1)-(5-O-phospho-beta-D-ribosyl)acetamidine + L-glutamate + ADP + phosphate + H(+) [RHEA:17129]
Step 1 of 2: phosphoribosylformylglycinamidine synthase (EC 6.3.5.3); glutaminase (EC 3.5.1.2). Genes: purQ (GCM10010102_02050, A0A8H9GCT3)
  N(2)-formyl-N(1)-(5-phospho-beta-D-ribosyl)glycinamide + L-glutamine + ATP + H2O = 2-formamido-N(1)-(5-O-phospho-beta-D-ribosyl)acetamidine + L-glutamate + ADP + phosphate + H(+) [RHEA:17129]
  L-glutamine + H2O = L-glutamate + NH4(+) [RHEA:15889]
Step 2 of 2: phosphoribosylformylglycinamidine cyclo-ligase (EC 6.3.3.1). Genes: purM (GCM10010102_01680, A0A8H9GCI7)
  2-formamido-N(1)-(5-O-phospho-beta-D-ribosyl)acetamidine + ATP = 5-amino-1-(5-phospho-beta-D-ribosyl)imidazole + ADP + phosphate + H(+) [RHEA:23032]

Sub-pathway: 5-amino-1-(5-phospho-D-ribosyl)imidazole-4-carboxylate from 5-amino-1-(5-phospho-D-ribosyl)imidazole (N5-CAIR route)
Step 1 of 2: 5-(carboxyamino)imidazole ribonucleotide synthase (EC 6.3.4.18). Genes: purK (GCM10010102_24250, A0A8H9GHC4)
  5-amino-1-(5-phospho-beta-D-ribosyl)imidazole + hydrogencarbonate + ATP = 5-carboxyamino-1-(5-phospho-D-ribosyl)imidazole + ADP + phosphate + 2 H(+) [RHEA:19317]
Step 2 of 2: 5-(carboxyamino)imidazole ribonucleotide mutase (EC 5.4.99.18). Genes: purE (GCM10010102_24240, A0A8H9GHM6)
  5-carboxyamino-1-(5-phospho-D-ribosyl)imidazole + H(+) = 5-amino-1-(5-phospho-D-ribosyl)imidazole-4-carboxylate [RHEA:13193]

Sub-pathway: 5-amino-1-(5-phospho-D-ribosyl)imidazole-4-carboxamide from 5-amino-1-(5-phospho-D-ribosyl)imidazole-4-carboxylate
Step 1 of 2: phosphoribosylaminoimidazolesuccinocarboxamide synthase (EC 6.3.2.6). Genes: purC (GCM10010102_36100, A0A8H9L8C2)
  5-amino-1-(5-phospho-D-ribosyl)imidazole-4-carboxylate + L-aspartate + ATP = (2S)-2-[5-amino-1-(5-phospho-beta-D-ribosyl)imidazole-4-carboxamido]succinate + ADP + phosphate + 2 H(+) [RHEA:22628]
Step 2 of 2: adenylosuccinate lyase (EC 4.3.2.2). Genes: GCM10010102_33980 (A0A8H9L557)
  N(6)-(1,2-dicarboxyethyl)-AMP = fumarate + AMP [RHEA:16853]
  (2S)-2-[5-amino-1-(5-phospho-beta-D-ribosyl)imidazole-4-carboxamido]succinate = 5-amino-1-(5-phospho-beta-D-ribosyl)imidazole-4-carboxamide + fumarate [RHEA:23920]

Sub-pathway: formate from 10-formyl-5,6,7,8-tetrahydrofolate
Step 1 of 1: formyltetrahydrofolate deformylase (EC 3.5.1.10). Genes: purU (GCM10010102_06510, A0A8H9GE90)
  (6R)-10-formyltetrahydrofolate + H2O = (6S)-5,6,7,8-tetrahydrofolate + formate + H(+) [RHEA:19833]

Pathway: IMP biosynthesis via de novo pathway (purine metabolism) in Promicromonospora citrea.
